One subsystem of EMBL GEMs Azotobacter vinelandii CA, a genome-scale metabolic model of Azotobacter vinelandii CA: 4 reactions and 4 genes.
The model file names no subsystems; reactions are grouped by the subsystem or pathway that their identifiers have in BiGG, VMH, KEGG or MetaCyc, so a group may be only a fragment of its pathway.

reaction | equation | compartment | EC | gene rule | PMID
Glyoxalate carboligase | 2 Glyoxylate + H+ => 2-Hydroxy-3-oxopropanoate + CO2 | cytosol | 4.1.1.47 | gcl [WP_012702828_1] | -
Glycerate kinase | ATP + (R)-Glycerate => 3-Phospho-D-glycerate + ADP + H+ | cytosol | 2.7.1.31 | ACZ5DL_RS03215 [WP_012702827_1] | -
Glycolate dehydrogenase (NAD) | Glyoxylate + H+ + NADH => Glycolate + NAD+ | cytosol | 1.1.1.79 | ACZ5DL_RS21135 [WP_012699207_1] or ACZ5DL_RS09345 [WP_012701606_1] | -
Glycolate dehydrogenase (NADP) | Glyoxylate + H+ + NADPH => Glycolate + NADP+ | cytosol | 1.1.1.79 | ACZ5DL_RS21135 [WP_012699207_1] or ACZ5DL_RS09345 [WP_012701606_1] | -

Subsystem: Glyoxylate Metabolism